A KEGG organism pathway
Organism: Streptomyces californicus (Prokaryotes > Bacteria > Actinomycetota > Streptomyces)
Projected from a reference pathway through KEGG orthologs, so not all of it need apply to this organism.
Only part of this genome's gene assignments is listed here.

Interactions and regulation (reference wiring, genes placed by orthology):
- Vancomycin is linked to I6J39_33555 [vanSAc] (relation type not given).

Genes:
- I6J39_07530: phospho-N-acetylmuramoyl-pentapeptide-transferase [K01000; EC 2.7.8.13]
- I6J39_26135: D-alanine--D-alanine ligase [K01921; EC 6.3.2.4]
- murF (I6J39_07535): UDP-N-acetylmuramoyl-tripeptide--D-alanyl-D-alanine ligase [K01929; EC 6.3.2.10]
- murG (I6J39_07515): undecaprenyldiphospho-muramoylpentapeptide beta-N-acetylglucosaminyltransferase [K02563; EC 2.4.1.227]
- I6J39_04110: M15 family metallopeptidase [K08641; EC 3.4.13.22]
- I6J39_33555: HAMP domain-containing histidine kinase [K18351; EC 2.7.13.3]

Name of this pathway: Vancomycin resistance - Streptomyces californicus
KEGG pathway scal01502
Class: Human Diseases > Drug resistance: antimicrobial

Vancomycin (VCM) is a glycopeptide antibiotic agent that inhibits the synthesis of peptidolgycan in the production of bacterial cell walls. It is active in most Gram-positive bacteria and acts by binding to the D-Ala-D-Ala C-terminus of pentapeptide, thus blocking the addition of subunits to the peptidoglycan backbone. The resistance to VCM was first described among enterococci in the late 1980s in Europe. Subsequently, vancomycin-resistant enteococci (VRE) have been observed in many countries. The genes encoding resistance are carried on plasmids that can tranfer themselves from cell to cell and on tranponsons that can jump from plamids to the chromosome. Up to now, at least six resistance operon types are characterized, namely VanA, VanB, VanC, VanD, VanE and VanG. The VanA and VanB operons are detected on plasmids or in the chromosome, whereas the rest are found in the chromosome. In addition, Streptomyces, which is non-pathogenic, non-glycopeptide-producing actinomycete, also shows high-level resistance to VCM. In Streptomyces, novel genes (vanK and vanJ) are characterized with no counterparts found in the resistance clusters of pathogenic bacteria. The expression of vancomycin resistance pathway is induced by the VanS-VanR two component system, and D-Ala-D-Lac or D-Ala-D-Ser dipsipeptides are formed in place of D-Ala-D-Ala dipeptide. Thus, VCM cannot bind to pentadepsipeptide[D-Lac] or pentadepsipeptide[D-Ser]. The D-Ala-D-Lac variation shows high levels of resistance to VCM, especially in VanA type, wheras the D-Ala-D-Ser variation shows low levels of resistance. The modified pepidoglycan can interact with cross-linking enzymes (PBPs), thus cell wall is successfully formed.
